Selenocompound metabolism in Polaribacter sp. MED152
Subsystem of Path2Models BMID000000142142, a genome-scale metabolic model of Polaribacter sp. MED152. It holds 9 reactions and 12 genes.
The model assigns no subsystems; reactions are grouped by the KEGG pathway of their KEGG reaction, so a group may be only a fragment of its pathway. Arrows are two-way because the pipeline did not curate directions.

reaction | equation | compartment | EC | gene rule | PMID
MNXR15372_i: Hydrogen selenide:NADP+ oxidoreductase | 2 H(+) + 3 H2O + 3 NADP(+) + hydrogen selenide <=> 5 H(+) + selenous acid + 3 NADPH | intracellular | 1.8.1.2, 1.8.1.9 | MED152_05315 or MED152_06145 or MED152_09355 or MED152_10080 or MED152_12719 | -
MNXR57189_i: L-selenocysteine selenide-lyase (L-alanine-forming) | H(+) + L-alanine zwitterion + an oxidized electron acceptor + hydrogen selenide <=> AH2 + L-selenocysteine zwitterion | intracellular | 4.4.1.16 | MED152_07960 | -
MNXR55908_i: ATP:selenate adenylyltransferase | 2 H(+) + selenic acid + ATP <=> 2 H(+) + diphosphate(3-) + adenosine 5'-phosphoselenate | intracellular | 2.7.7.4 | MED152_06170 | -
MNXR59708_i: Selenomethionine:tRNAMet ligase (AMP-forming) | diphosphate(3-) + AMP + Sem-tRNA(Met) <=> L-selenomethionine + ATP + tRNA(Met) | intracellular | 6.1.1.10 | MED152_09085 | -
MNXR59707_i: Selenomethionine methanethiol-lyase (deaminating) | NH4(+) + 2-oxobutanoate + methylselenol <=> L-selenomethionine + H2O | intracellular | 4.4.1.1, 4.4.1.11 | MED152_06030 | -
MNXR61122_i: 5-methyltetrahydropteroyltri-L-glutamate:L-selenohomocysteine Se-methyltransferase | 5 H(+) + L-selenomethionine + tetrahydropteroyltri-L-glutamate(4-) <=> 5 H(+) + selenohomocysteine + 5-methyltetrahydropteroyltri-L-glutamate(4-) | intracellular | 2.1.1.13, 2.1.1.14 | MED152_06120 or MED152_06125 | -
MNXR15847_i: Selenocystathionine L-homocysteine-lyase (deaminating) | 2 H(+) + NH4(+) + pyruvate + selenohomocysteine <=> 2 H(+) + L-selenocystathionine + H2O | intracellular | 4.4.1.8 | MED152_01735 | -
MNXR61123_i: Se-methyl-L-selenocysteine methaneselenol-lyase (deaminating; pyruvate-forming) | H2O + Se-methyl-L-selenocysteine zwitterion <=> NH4(+) + pyruvate + methylselenol | intracellular | 4.4.1.16 | MED152_07960 | -
MNXR61128_i: methaneselenol:NADP+ oxidoreductase | 2 H2O + 2 NADP(+) + methylselenol <=> 2 H(+) + Methylselenic acid + 2 NADPH | intracellular | 1.8.1.9 | MED152_05315 or MED152_06145 or MED152_09355 or MED152_10080 or MED152_12719 | -